A KEGG organism pathway
Organism: Balaenoptera acutorostrata scammoni (minke whale) (Eukaryotes > Animals > Mammals > Artiodactyla)
Projected from a reference pathway through KEGG orthologs, so not all of it need apply to this organism.

Interactions and regulation (reference wiring, genes placed by orthology):
- Key: -> activation, -| inhibition, => induced expression, =| repressed expression, --- binding, -+- dissociation, ..> indirect effect, -/- lost interaction, ... state change.
- 103000756 [CD46]/103015974 [CD46]/103016259 [CD46] --- MSN
- RIGI -> MAVS
- MAVS -> TRAF3; CHUK/IKBKB/IKBKG
- TRAF3 -> the complex of IKBKE + TBK1
- the complex of IKBKE + TBK1 -> IRF3 (phosphorylation)
- IRF3 => IFNA7 group (IFNA7, LOC103007162, LOC103008826, LOC103010469, LOC103010766, LOC130708420, LOC130708421, LOC130708422, LOC130708423); IFNB1
- CHUK/IKBKB/IKBKG -> NFKBIB/NFKBIA
- IFIH1 -> MAVS
- NFKB1/RELA => IFNA7 group; IFNB1
- TLR2/TLR4 -> MYD88
- MYD88 -> IRAK1/IRAK4
- IRAK1/IRAK4 -> TRAF6
- TRAF6 -> the complex of MAP3K7 + TAB2
- the complex of MAP3K7 + TAB2 -> CHUK/IKBKB/IKBKG (phosphorylation)
- the complex of MAP3K7 + TAB2 -> MAPK8/MAPK9/MAPK10 (indirect effect)
- MAPK8/MAPK9/MAPK10 -> JUN/FOS/103014668 [JUN]
- JUN/FOS/103014668 [JUN] => IL1A/IL1B; IL6; IL12A/IL12B
- TLR7/TWF2 -> MYD88
- IRAK1/IRAK4 -> IRF7
- IRF7 => IFNA7 group; IFNB1
- IFNB1 group (IFNA7, IFNB1, LOC103007162, LOC103008826, LOC103010469, LOC103010766, LOC130708420, LOC130708421, LOC130708422, LOC130708423) -> IFNAR1/IFNAR2
- IFNAR1/IFNAR2 --- JAK1/TYK2
- JAK1/TYK2 -> STAT1/STAT2 (phosphorylation)
- STAT1/STAT2 --- IRF9
- IRF9 => OAS2 group (OAS2, OAS1, 102999657 [OAS], 103002794 [OAS]); ADAR; MX1/MX2; EIF2AK2
- RACK1/102998379 [RACK1]/102998830 [RACK1] --- IFNAR1/IFNAR2; STAT1/STAT2
- TNFAIP3 -| TRAF6
- NFKB1/RELA => IL1A/IL1B; IL6; IL12A/IL12B
- EIF2AK2 phosphorylates EIF2S1
- FASLG -> FAS
- FAS -> FADD
- FADD -> CASP8
- CASP8 -> CASP3/LOC102999375; BID
- BID -> BAX; BAK1
- RCHY1 -| TP53 (ubiquitination)
- TP73 => BBC3
- TRADD -> FADD
- BAD -| BCL2; BCL2L1
- BCL2 -| BAX; BAK1
- 102999215 [CYC] group (102999215 [CYC], 103003361 [CYC], 103004375 [CYC], 103017780 [CYC]) -> CASP9
- CASP9 -> CASP3/LOC102999375
- APAF1 -> CASP9
- CDKN1B -| the complex of CCND1 group (CCND1, CCND2, CCND3, CCNE2, CCNE1) + CDK4 group (CDK4, CDK6, CDK2, 103010593 [CDK4])
- IL2 -> IL2RA/IL2RB/IL2RG
- IL2RA/IL2RB/IL2RG --- JAK1/JAK3
- JAK1/JAK3 -> STAT3/103015475 [STAT5A]/103020607 [STAT5A] (phosphorylation)
- CD28 -> PIK3R1 group (PIK3R1, PIK3R3, PIK3R2, PIK3CA, PIK3CB, PIK3CD) (indirect effect)
- PIK3R1 group -> Phosphatidylinositol-3,4,5-trisphosphate
- Phosphatidylinositol-3,4,5-trisphosphate -> AKT3/AKT2/AKT1
- AKT3/AKT2/AKT1 -| GSK3B (phosphorylation)
- CBLB -| PIK3R1 group (ubiquitination)
- SLAMF1 -| IL12A/IL12B (repression)
- FCGR2B -| IL12A/IL12B (repression)

Genes:
- PIK3CA (103012691): phosphatidylinositol-4,5-bisphosphate 3-kinase catalytic subunit alpha [K00922; EC 2.7.1.153]
- PIK3CB (103012931): phosphatidylinositol-4,5-bisphosphate 3-kinase catalytic subunit beta [K00922; EC 2.7.1.153]
- PIK3CD (103014043): phosphatidylinositol-4,5-bisphosphate 3-kinase catalytic subunit delta [K00922; EC 2.7.1.153]
- APAF1 (103006029): apoptotic peptidase activating factor 1 [K02084]
- CDK4 (103000540): cyclin dependent kinase 4 [K02089; EC 2.7.11.22]
- 103010593: cyclin-dependent kinase 4-like [K02089; EC 2.7.11.22]
- CDK6 (103011327): cyclin dependent kinase 6 [K02091; EC 2.7.11.22]
- BAD (103005702): BCL2 associated agonist of cell death [K02158]
- BAX (103019528): BCL2 associated X, apoptosis regulator [K02159]
- BCL2 (103015542): BCL2, apoptosis regulator [K02161]
- LOC102999375 (102999375): caspase 3 [K02187; EC 3.4.22.56]
- CASP3 (103019939): caspase 3 [K02187; EC 3.4.22.56]
- CDK2 (103012976): cyclin dependent kinase 2 [K02206; EC 2.7.11.22]
- FADD (103014148): Fas associated via death domain [K02373]
- NFKB1 (102999230): nuclear factor kappa B subunit 1 [K02580]
- NFKBIB (103006581): NFKB inhibitor beta [K02581]
- PIK3R1 (103007464): phosphoinositide-3-kinase regulatory subunit 1 [K02649]
- PIK3R3 (103008077): phosphoinositide-3-kinase regulatory subunit 3 [K02649]
- PIK3R2 (103009307): phosphoinositide-3-kinase regulatory subunit 2 [K02649]
- GSK3B (102998893): glycogen synthase kinase 3 beta [K03083; EC 2.7.11.26]
- CSNK2A2 (102997548): casein kinase 2 alpha 2 [K03097; EC 2.7.11.1]
- CSNK2A1 (103001174): casein kinase 2 alpha 1 [K03097; EC 2.7.11.1]
- CSNK2B (102998503): casein kinase 2 beta [K03115]
- TRADD (102999164): TNFRSF1A associated via death domain [K03171]
- TRAF3 (102997874): TNF receptor associated factor 3 [K03174]
- TRAF6 (103018592): TNF receptor associated factor 6 [K03175; EC 2.3.2.27]
- EIF2S1 (103004526): eukaryotic translation initiation factor 2 subunit alpha [K03237]
- EIF3H (103017311): eukaryotic translation initiation factor 3 subunit H [K03247]
- HSPA8 (103008337): heat shock protein family A (Hsp70) member 8 [K03283]
- 103019729: heat shock 70 kDa protein 1B-like [K03283]
- 103020014: heat shock 70 kDa protein 1B-like [K03283]
- HSPA1L (103020298): heat shock protein family A (Hsp70) member 1 like [K03283]
- 103000756: membrane cofactor protein-like [K04007]
- 103015974: membrane cofactor protein-like [K04007]
- 103016259: membrane cofactor protein-like [K04007]
- FOS (102997242): Fos proto-oncogene, AP-1 transcription factor subunit [K04379]
- IL1A (103008155): interleukin 1 alpha [K04383]
- FASLG (102999836): Fas ligand [K04389]
- FAS (103020508): Fas cell surface death receptor [K04390]
- CASP8 (103004642): caspase 8 [K04398; EC 3.4.22.61]
- CASP9 (103010071): caspase 9 [K04399; EC 3.4.22.62]
- TAB2 (102997501): TGF-beta activated kinase 1/MAP3K7 binding protein 2 [K04404]
- MAP3K7 (103019299): mitogen-activated protein kinase kinase kinase 7 [K04427; EC 2.7.11.25]
- MAPK8 (102997603): mitogen-activated protein kinase 8 [K04440; EC 2.7.11.24]
- MAPK9 (103007019): mitogen-activated protein kinase 9 [K04440; EC 2.7.11.24]
- MAPK10 (103008728): mitogen-activated protein kinase 10 [K04440; EC 2.7.11.24]
- JUN (103001311): transcription factor AP-1-like [K04448]
- 103014668: transcription factor AP-1-like [K04448]
- TP53 (103003426): tumor protein p53 [K04451]
- AKT3 (103002026): AKT serine/threonine kinase 3 [K04456; EC 2.7.11.1]
- AKT2 (103004139): AKT serine/threonine kinase 2 [K04456; EC 2.7.11.1]
- AKT1 (103013147): AKT serine/threonine kinase 1 [K04456; EC 2.7.11.1]
- CHUK (103015414): conserved helix-loop-helix ubiquitous kinase [K04467; EC 2.7.11.10]
- CCND1 (103013404): cyclin D1 [K04503]
- IL1B (103008438): interleukin 1 beta [K04519]
- BCL2L1 (103017903): BCL2 like 1 [K04570]
- STAT3 (102997405): signal transducer and activator of transcription 3-like [K04692]
- STAT3 (103008157): signal transducer and activator of transcription 3 (acute-phase response factor) [K04692]
- IRF9 (102998616): interferon regulatory factor 9 [K04693]
- BID (103013636): BH3 interacting domain death agonist [K04726]
- MYD88 (103011989): myeloid differentiation primary response 88 [K04729]
- IRAK1 (102998365): interleukin 1 receptor associated kinase 1 [K04730; EC 2.7.11.1]
- IRAK4 (103013107): interleukin 1 receptor associated kinase 4 [K04733; EC 2.7.11.1]
- NFKBIA (103002206): NFKB inhibitor alpha [K04734]
- RELA (103019614): RELA proto-oncogene, NF-kB subunit [K04735]
- IL2RA (102999308): interleukin 2 receptor subunit alpha [K05068]
- IL2RB (103006990): interleukin 2 receptor subunit beta [K05069]
- IL2RG (103016442): interleukin 2 receptor subunit gamma [K05070]
- IFNAR1 (102998082): interferon alpha and beta receptor subunit 1 [K05130]
- IFNAR2 (103020704): interferon alpha and beta receptor subunit 2 [K05131]
- TLR7 (103018679): toll-like receptor 7 [K05404]
- IL6 (103008558): interleukin 6 [K05405]
- IL12A (103003516): interleukin 12A [K05406]
- TBK1 (103013353): TANK binding kinase 1 [K05410; EC 2.7.11.10]
- IRF3 (103004904): interferon regulatory factor 3 [K05411]
- LOC103007162 (103007162): interferon alpha [K05414]
- LOC103008826 (103008826): interferon alpha [K05414]
- IFNA7 (103009695): interferon alpha 7 [K05414]
- LOC103010469 (103010469): interferon alpha [K05414]
- LOC103010766 (103010766): interferon alpha [K05414]
- LOC130708420 (130708420): interferon alpha [K05414]
- LOC130708421 (130708421): interferon alpha [K05414]
- LOC130708422 (130708422): interferon alpha [K05414]
- LOC130708423 (130708423): interferon alpha [K05414]
- IFNB1 (103011926): interferon beta [K05415]
- IL12B (103007028): interleukin 12B [K05425]
- IL2 (103017896): interleukin 2 [K05429]
- MSN (103015689): moesin [K05763]
- CD3D (103003761): CD3d molecule [K06450]
- CD3E (103003476): CD3e molecule [K06451]
- CD3G (103004030): CD3g molecule [K06452]
- CD28 (103017404): CD28 molecule [K06470]
- SLAMF1 (102999334): signaling lymphocytic activation molecule family member 1 [K06536]
- CD209 (103012833): CD209 molecule [K06563]
- CDKN1B (103001464): cyclin dependent kinase inhibitor 1B [K06624]
- CCNE2 (102997538): cyclin E2 [K06626]
- CCNE1 (103008660): cyclin E1 [K06626]
- IKBKB (103015119): inhibitor of nuclear factor kappa B kinase subunit beta [K07209; EC 2.7.11.10]
- IKBKG (103017855): NF-kappa-B essential modulator-like [K07210]
- IKBKE (103013616): inhibitor of nuclear factor kappa B kinase subunit epsilon [K07211; EC 2.7.11.10]
- RAB9A (103017940): RAB9A, member RAS oncogene family [K07899]
- RAB9B (102997336): RAB9B, member RAS oncogene family [K07900]
- 102999215: cytochrome c-like [K08738]
- 103003361: cytochrome c-like [K08738]
- 103004375: cytochrome c-like [K08738]
- 103017780: cytochrome c 2-like [K08738]
- IRF7 (102999216): interferon regulatory factor 7 [K09447]
- BBC3 (103003912): Bcl-2-binding component 3 [K10132]
- RCHY1 (103020996): ring finger and CHY zinc finger domain containing 1 [K10144; EC 2.3.2.27]
- TP73 (103002230): tumor protein p73 [K10148]
- CCND2 (103002964): cyclin D2 [K10151]
- CCND3 (103007761): cyclin D3 [K10152]
- TLR2 (102998386): toll like receptor 2 [K10159]
- TLR4 (103015759): toll like receptor 4 [K10160]
- TWF2 (103010163): twinfilin actin-binding protein 2 [K10161]
- 103003614: uncharacterized LOC103003614 [K10785]
- JAK1 (103004050): Janus kinase 1 [K11217; EC 2.7.10.2]
- JAK3 (103012385): Janus kinase 3 [K11218; EC 2.7.10.2]
- TYK2 (103004267): tyrosine kinase 2 [K11219; EC 2.7.10.2]
- STAT1 (103013781): signal transducer and activator of transcription 1-like [K11220]
- STAT2 (103000458): signal transducer and activator of transcription 2 [K11221]
- 103015475: signal transducer and activator of transcription 5A-like [K11223]
- 103020607: signal transducer and activator of transcription 5A-like [K11223]
- TNFAIP3 (103001161): TNF alpha induced protein 3 [K11859; EC 3.4.19.12]
- FCGR2B (103008029): low affinity immunoglobulin gamma Fc region receptor II-like [K12560]
- RIGI (103020032): DExD/H-box helicase 58 [K12646; EC 5.6.2.6]
- IFIH1 (103014106): interferon induced with helicase C domain 1 [K12647; EC 5.6.2.6]
- MAVS (103013047): mitochondrial antiviral-signaling protein [K12648]
- ADAR (103018582): adenosine deaminase, RNA specific [K12968; EC 3.5.4.37]
- BAK1 (102999845): putative Bcl-2 homologous antagonist/killer 2-like [K14021]
- 102999657: 2'-5'-oligoadenylate synthase 1-like [K14216; EC 2.7.7.84]
- OAS2 (103002522): 2'-5'-oligoadenylate synthetase 2 [K14216; EC 2.7.7.84]
- 103002794: 2'-5'-oligoadenylate synthase 1-like [K14216; EC 2.7.7.84]
- OAS1 (103003537): 2'-5'-oligoadenylate synthetase 1 [K14216; EC 2.7.7.84]
- 102998379: guanine nucleotide-binding protein subunit beta-2-like 1-like [K14753]
- 102998830: guanine nucleotide-binding protein subunit beta-2-like 1-like [K14753]
- RACK1 (103007445): receptor for activated C kinase 1 [K14753]
- MX1 (103002807): interferon-induced GTP-binding protein Mx [K14754]
- MX2 (103003659): interferon-induced GTP-binding protein Mx [K14754]
- EIF2AK2 (103006520): eukaryotic translation initiation factor 2 alpha kinase 2 [K16195; EC 2.7.11.1]
- CBLB (103002776): Cbl proto-oncogene B [K22517; EC 2.3.2.27]

The pathway described above: Measles - Balaenoptera acutorostrata scammoni (minke whale)
KEGG pathway bacu05162
Class: Human Diseases > Infectious disease: viral
